Organism: Mus musculus (translated from human by orthology)
Modification: phosphorylation
Evidence: text mining, prediction, high-throughput screens or automatic expansion of pathway diagrams; not curated as such by hand; the effect may be indirect

Proteins and sites reported downstream:
1. Bcl2: Ser70 [REACH, Sparser; PMID 35013120]

Upstream protein: Cemip
Protein name: Cell migration-inducing and hyaluronan-binding protein